Peptidoglycan recycling in Massilia psychrophila

Class: Cell wall biogenesis. Proteins placed by automatic annotation (unreviewed entries).

Member: anhydro-N-acetylmuramic acid kinase (EC 2.7.1.170). Genes: anmK (CR103_09180, A0A2G8T228)
  1,6-anhydro-N-acetyl-beta-muramate + ATP + H2O = N-acetyl-D-muramate 6-phosphate + ADP + H(+) [RHEA:24952]
Member: N-acetylmuramic acid 6-phosphate etherase (EC 4.2.1.126). Genes: murQ (CR103_19330, A0A2G8SWN0)
  N-acetyl-D-muramate 6-phosphate + H2O = N-acetyl-D-glucosamine 6-phosphate + (R)-lactate [RHEA:26410]
Member: UDP-N-acetylmuramate L-alanyl-gamma-D-glutamyl-meso-2,6-diaminoheptanedioate ligase (EC 6.3.2.45). Genes: mpl (CR103_01685, A0A2G8T6U8)
  UDP-N-acetyl-alpha-D-muramate + L-alanyl-gamma-D-glutamyl-meso-2,6-diaminopimelate + ATP = UDP-N-acetyl-alpha-D-muramoyl-L-alanyl-gamma-D-glutamyl-meso-2,6-diaminopimelate + ADP + phosphate + H(+) [RHEA:29563]
